Fatty acid biosynthesis in Rehaibacterium terrae

Class: Lipid metabolism. Proteins placed by automatic annotation (unreviewed entries).

Member: enoyl-[acyl-carrier-protein] reductase (NADH) (EC 1.3.1.9). Genes: HNQ58_001155 (A0A7W7XZE5)
  a 2,3-saturated acyl-[ACP] + NAD(+) = a (2E)-enoyl-[ACP] + NADH + H(+) [RHEA:10240]
Member: beta-ketoacyl-[acyl-carrier-protein] synthase III (EC 2.3.1.180). Genes: fabH (HNQ58_001127, A0A7W8DDN5)
  malonyl-[ACP] + acetyl-CoA + H(+) = 3-oxobutanoyl-[ACP] + CO2 + CoA [RHEA:12080]
Member: 3-hydroxyacyl-[acyl-carrier-protein] dehydratase (EC 4.2.1.59); trans-2-decenoyl-[acyl-carrier-protein] isomerase (EC 5.3.3.14). Genes: fabA (HNQ58_001911, A0A7W7Y0S8)
  a (3R)-hydroxyacyl-[ACP] = a (2E)-enoyl-[ACP] + H2O [RHEA:13097]
  (3R)-hydroxydecanoyl-[ACP] = (2E)-decenoyl-[ACP] + H2O [RHEA:41860]
  (2E)-decenoyl-[ACP] = (3Z)-decenoyl-[ACP] [RHEA:23568]
Member: 3-oxoacyl-[acyl-carrier-protein] reductase (EC 1.1.1.100). Genes: HNQ58_001124 (A0A7W7XZN1)
  a (3R)-hydroxyacyl-[ACP] + NADP(+) = a 3-oxoacyl-[ACP] + NADPH + H(+) [RHEA:17397]
Member: beta-ketoacyl-[acyl-carrier-protein] synthase I (EC 2.3.1.41). Genes: HNQ58_001912 (A0A7W7Y0T5)
  a fatty acyl-[ACP] + malonyl-[ACP] + H(+) = a 3-oxoacyl-[ACP] + holo-[ACP] + CO2 [RHEA:22836]
  (3Z)-decenoyl-[ACP] + malonyl-[ACP] + H(+) = 3-oxo-(5Z)-dodecenoyl-[ACP] + holo-[ACP] + CO2 [RHEA:54940]
Member: beta-ketoacyl-[acyl-carrier-protein] synthase I (EC 2.3.1.41); beta-ketoacyl-[acyl-carrier-protein] synthase II (EC 2.3.1.179). Genes: HNQ58_001122 (A0A7W7XZC4)
  a fatty acyl-[ACP] + malonyl-[ACP] + H(+) = a 3-oxoacyl-[ACP] + holo-[ACP] + CO2 [RHEA:22836]
  (9Z)-hexadecenoyl-[ACP] + malonyl-[ACP] + H(+) = 3-oxo-(11Z)-octadecenoyl-[ACP] + holo-[ACP] + CO2 [RHEA:55040]
Other members. Genes: acpP (HNQ58_001123, A0A7W7XZD0), HNQ58_001342 (A0A7W7XZQ0)
